Protein homeostasis > ubiquitin-proteasome system > N-degron pathways > Arg/N-degron pathway > N-terminal modification
Solanum tuberosum, MapMan bin assignment (PLAZA 5.0)

Identifier: 19.2.1.2.1
Parent bin: Protein homeostasis > ubiquitin-proteasome system > N-degron pathways > Arg/N-degron pathway
Child terms with annotated genes: Protein homeostasis > ubiquitin-proteasome system > N-degron pathways > Arg/N-degron pathway > N-terminal modification > cysteine oxidase (PCO) (5); Protein homeostasis > ubiquitin-proteasome system > N-degron pathways > Arg/N-degron pathway > N-terminal modification > arginyl-tRNA-protein transferase (ATE) (1); Protein homeostasis > ubiquitin-proteasome system > N-degron pathways > Arg/N-degron pathway > N-terminal modification > Nt-glutamine amidase (NTAQ) (1); Protein homeostasis > ubiquitin-proteasome system > N-degron pathways > Arg/N-degron pathway > N-terminal modification > Nt-asparagine amidase (NTAN) (1)

Protein homeostasis > ubiquitin-proteasome system > N-degron pathways > Arg/N-degron pathway > N-terminal modification > cysteine oxidase (PCO) (5):
- LOC102593179 (plant cysteine oxidase 2)
- LOC102603285 (plant cysteine oxidase 4-like)
- LOC102602580 (plant cysteine oxidase 3)
- LOC102582713 (plant cysteine oxidase 2-like)
- PGSC0003DMG400006936

Protein homeostasis > ubiquitin-proteasome system > N-degron pathways > Arg/N-degron pathway > N-terminal modification > arginyl-tRNA-protein transferase (ATE) (1):
- LOC102605228 (arginyl-tRNA--protein transferase 2-like)

Protein homeostasis > ubiquitin-proteasome system > N-degron pathways > Arg/N-degron pathway > N-terminal modification > Nt-glutamine amidase (NTAQ) (1):
LOC102604749

Protein homeostasis > ubiquitin-proteasome system > N-degron pathways > Arg/N-degron pathway > N-terminal modification > Nt-asparagine amidase (NTAN) (1):
LOC102599742
